Fatty acid beta-oxidation in Hyphomonas atlantica

Class: Lipid metabolism. Proteins placed by automatic annotation (unreviewed entries).

Member: 3-hydroxyacyl-CoA dehydrogenase (EC 1.1.1.35). Genes: HY36_06760 (A0A059DZM9)
  a (3S)-3-hydroxyacyl-CoA + NAD(+) = a 3-oxoacyl-CoA + NADH + H(+) [RHEA:22432]
Other members. Genes: HY36_14650 (A0A059E7L8)
